Nitrogen metabolism in Pseudozyma flocculosa

Class: Energy metabolism. Proteins placed by automatic annotation (unreviewed entries).

Member: glutamate synthase (NADH) (EC 1.4.1.14). Genes: PSFLO_01194 (D2X5X3)
  2 L-glutamate + NAD(+) = L-glutamine + 2-oxoglutarate + NADH + H(+) [RHEA:13753]
